# beta-Alanine metabolism - Ostreococcus lucimarinus
KEGG pathway olu00410
Organism: Ostreococcus lucimarinus (Eukaryotes > Plants > Green algae > Mamiellophyceae)
The steps and any description are KEGG's general ones. This genome's genes are matched to them by orthology.
Class: Metabolism > Metabolism of other amino acids

[Reactions]
  Propanoyl-CoA <=> Propenoyl-CoA. Propanoyl-CoA + Oxygen <=> Propenoyl-CoA + Hydrogen peroxide (R12356, EC 1.3.3.6). Catalysed by acyl-CoA oxidase: OSTLU_13743, OSTLU_26886.
  beta-Alanine <=> 3-Oxopropanoate. beta-Alanine + 2-Oxoglutarate <=> 3-Oxopropanoate + L-Glutamate (R00908, EC 2.6.1.19). Catalysed by 4-aminobutyrate aminotransferase / (S)-3-amino-2-methylpropionate transaminase: OSTLU_38108.
  beta-Alanine => Pantothenate. ATP + (R)-Pantoate + beta-Alanine <=> AMP + Diphosphate + Pantothenate (R02473, EC 6.3.2.1). Catalysed by pantoate--beta-alanine ligase: OSTLU_35160.
  L-Aspartate => beta-Alanine. L-Aspartate <=> beta-Alanine + CO2 (R00489, EC 4.1.1.15). Catalysed by glutamate decarboxylase: OSTLU_36228.
  3-Aminopropanal => beta-Alanine. 3-Aminopropanal + NAD+ + H2O <=> beta-Alanine + NADH + H+ (R00904, EC 1.2.1.3). Catalysed by aldehyde dehydrogenase (NAD+): OSTLU_13873.
  4-Aminobutyraldehyde => 4-Aminobutanoate. 4-Aminobutyraldehyde + NAD+ + H2O <=> 4-Aminobutanoate + NADH + H+ (R02549, EC 1.2.1.3). Catalysed by aldehyde dehydrogenase (NAD+): OSTLU_13873.
